Organism: Paenibacillus rhizovicinus. Proteins placed by automatic annotation (unreviewed entries).

Member: coproporphyrinogen III oxidase (coproporphyrin-forming) (EC 1.3.3.15). Genes: hemG (GZH47_16530, A0A6C0P139), hemG (GZH47_27245, A0A6C0P704)
  coproporphyrinogen III + 3 O2 = coproporphyrin III + 3 H2O2 [RHEA:43436]
Member: coproporphyrin ferrochelatase (EC 4.99.1.9). Genes: cpfC (GZH47_27240, A0A6C0P6S0)
  Fe-coproporphyrin III + 2 H(+) = coproporphyrin III + Fe(2+) [RHEA:49572]

Pathway: protoheme biosynthesis (porphyrin-containing compound metabolism) in Paenibacillus rhizovicinus.
